Organism: Riptortus pedestris. Proteins placed by automatic annotation (unreviewed entries).

Sub-pathway: D-ribose 5-phosphate from beta-D-ribopyranose
Step 2 of 2: ribokinase (EC 2.7.1.15). Genes: R4WIW3
  D-ribose + ATP = D-ribose 5-phosphate + ADP + H(+) [RHEA:13697]

Pathway: D-ribose degradation (carbohydrate metabolism) in Riptortus pedestris.
